UDP-alpha-D-glucuronate biosynthesis in Methylomicrobium album BG8

Class: Nucleotide-sugar biosynthesis. Proteins placed by automatic annotation (unreviewed entries).

Sub-pathway: UDP-alpha-D-glucuronate from UDP-alpha-D-glucose
Step 1 of 1: UDP-glucose 6-dehydrogenase (EC 1.1.1.22). Genes: Metal_0369 (H8GMI5)
  UDP-alpha-D-glucose + 2 NAD(+) + H2O = UDP-alpha-D-glucuronate + 2 NADH + 3 H(+) [RHEA:23596]
